Type III secretion system in Minwuia IMCC3009

Genome GCF_029909415.1 (Alphaproteobacteria); 5 of 37 orthologous groups present.

- MltE, Lytic murein transglycosylase or regulatory protein (may contain LysM/invasin domain), includes type III secretion system proteins IagB/IpgF/YsaH (COG0741): QGV55_RS00725 (WP_281018799.1, 687 aa), QGV55_RS01565 (WP_281018632.1, 591 aa)
- SctL, Flagellar biosynthesis/Type III secretion system stator protein FliH/YscL/OrgB/HrpE, SctL family (COG1317): QGV55_RS10090 (WP_281016939.1, 210 aa)
- SctN, Flagellar biosynthesis/Type III secretion system ATPase FliI/YscN/InvC/EscN, SctN family (COG1157): QGV55_RS14410 (WP_281016088.1, 441 aa)
- SctQ, Flagellar biosynthesis/Type III secretion system protein FliN/YscQ/SpaO/HrcQ, SctQ family (COG1886): QGV55_RS09180 (WP_281017118.1, 88 aa), QGV55_RS10095 (WP_281016938.1, 118 aa)
- YopM, Type III secretion system effector YopM, contains leucine-rich repeats (COG4886): QGV55_RS15140 (WP_281019813.1, 164 aa)
Not found in this genome: FlgN (COG3418), LcrH (COG6021), LcrQ (COG6030), SctA (COG6009), SctB (COG6010), SctD (COG6011), SctE (COG5613), SctF (COG6012), SctG (COG3126), SctI (COG6013), SctJ (COG4669), SctK (COG6014), SctO (COG6015), SctP (COG6016), SctR (COG4790), SctS (COG4794), SctT (COG4791), SctU (COG4792), SctV (COG4789), SctW (COG6017), SycN (COG6023), TyeA (COG6024), YlqH (COG2257), YopE (COG6025), YopH (COG5599), YopP (COG6026), YopR (COG6028), YopT (COG6029), YscB (COG6020), YscE (COG6019), YscG (COG6018), YscX (COG6022)
